MapMan bin: Cellular respiration > tricarboxylic acid cycle > succinate dehydrogenase complex > assembly > assembly factor (SDHAF4)
Species: Solanum lycopersicum
Database: MapMan bin assignment (MapMan store resource 539)
Identifier: 2.3.6.2.2
Parent bin: Cellular respiration > tricarboxylic acid cycle > succinate dehydrogenase complex > assembly

Genes assigned to this bin (1):
- Solyc03g083450
